Lysine biosynthesis in Candidatus Thioglobus NP1

Genome GCF_003326015.1 (Gammaproteobacteria); 11 of 12 orthologous groups present.

- MetL1, Aspartate kinase (COG0527; EC 2.7.2.4): CRN91_RS02620 (WP_114114896.1, 374 aa)
- Asd, Aspartate-semialdehyde dehydrogenase (COG0136; EC 1.2.1.11): CRN91_RS02825 (WP_114114936.1, 341 aa)
- DapA, 4-hydroxy-tetrahydrodipicolinate synthase (COG0329; EC 4.3.3.7): CRN91_RS06550 (WP_114115634.1, 299 aa), CRN91_RS08015 (WP_114115907.1, 296 aa)
- DapB, 4-hydroxy-tetrahydrodipicolinate reductase (COG0289; EC 1.17.1.8): CRN91_RS03735 (WP_114115104.1, 243 aa)
- DapD, Tetrahydrodipicolinate N-succinyltransferase (COG2171; EC 2.3.1.117): CRN91_RS02165 (WP_114114818.1, 271 aa), CRN91_RS03145 (WP_114114993.1, 192 aa)
- AbgB, N-acetyldiaminopimelate deacetylase (COG1473; EC 3.5.1.47): CRN91_RS02635 (WP_114114899.1, 392 aa)
- DapF, Diaminopimelate epimerase (COG0253; EC 5.1.1.7): CRN91_RS06075 (WP_114115545.1, 274 aa)
- LysA, Diaminopimelate decarboxylase (COG0019; EC 4.1.1.20): CRN91_RS00665 (WP_254424971.1, 396 aa)
- ARO8, 2-aminoadipate aminotransferase (COG1167; EC 2.6.1.39): CRN91_RS06230 (WP_114115575.1, 491 aa)
- LysX, LysW-2-aminoadipate ligase (COG0189; EC 6.3.2.43): CRN91_RS01680 (WP_114114725.1, 318 aa)
- Saccharopine reductase, EC 1.5.1.10 (COG1748): CRN91_RS06945 (WP_114115708.1, 384 aa)
Not found in this genome: Lys2b (COG3320)
